MapMan bin: Phytohormone action > abscisic acid > transport > abscisic acid transporter (ABCG31)
Species: Cucumis sativus L.
Database: MapMan bin assignment (PLAZA 5.0)
Identifier: 11.1.4.2
Parent bin: Phytohormone action > abscisic acid > transport

Genes assigned to this bin (1):
- CsaV3_6G016230
